Purine nucleoside salvage in Lentinus tigrinus ALCF2SS1-6

Class: Purine metabolism. Proteins placed by automatic annotation (unreviewed entries).

Other members. Genes: L227DRAFT_501840 (A0A5C2S9Y5)
